Protein homeostasis > proteolysis > metallopeptidase activities > aminopeptidase activities > M17-class leucyl aminopeptidase (LAP)
Cardamine hirsuta, MapMan bin assignment (PLAZA 5.0)

Identifier: 19.4.5.6.3
Parent bin: Protein homeostasis > proteolysis > metallopeptidase activities > aminopeptidase activities

Genes assigned to this bin (2):
- CARHR238810
- CARHR117960
